Selenocysteinyl-tRNA(Sec) biosynthesis in Electrophorus electricus

Class: Aminoacyl-tRNA biosynthesis. Proteins placed by automatic annotation (unreviewed entries).

Sub-pathway: selenocysteinyl-tRNA(Sec) from L-seryl-tRNA(Sec) (archaeal/eukaryal route)
Step 2 of 2: O-phospho-L-seryl-tRNA(Sec):L-selenocysteinyl-tRNA synthase (EC 2.9.1.2). Genes: SEPSECS (A0A4W4GKE2)
  O-phospho-L-seryl-tRNA(Sec) + selenophosphate + H2O = L-selenocysteinyl-tRNA(Sec) + 2 phosphate [RHEA:25041]
